L-histidine biosynthesis in Chryseobacterium takakiae

Class: Amino-acid biosynthesis. Proteins placed by automatic annotation (unreviewed entries).

Sub-pathway: L-histidine from 5-phospho-alpha-D-ribose 1-diphosphate
Step 1 of 9: ATP phosphoribosyltransferase (EC 2.4.2.17). Genes: hisG (SAMN05444408_101187, A0A1M4T2X8)
  1-(5-phospho-beta-D-ribosyl)-ATP + diphosphate = 5-phospho-alpha-D-ribose 1-diphosphate + ATP [RHEA:18473]
Step 3 of 9: phosphoribosyl-AMP cyclohydrolase (EC 3.5.4.19); phosphoribosyl-ATP diphosphatase (EC 3.6.1.31). Genes: hisI (SAMN05444408_101180, A0A1M4T2F0)
  1-(5-phospho-beta-D-ribosyl)-5'-AMP + H2O = 1-(5-phospho-beta-D-ribosyl)-5-[(5-phospho-beta-D-ribosylamino)methylideneamino]imidazole-4-carboxamide [RHEA:20049]
  1-(5-phospho-beta-D-ribosyl)-ATP + H2O = 1-(5-phospho-beta-D-ribosyl)-5'-AMP + diphosphate + H(+) [RHEA:22828]
Step 4 of 9: 1-(5-phosphoribosyl)-5-[(5-phosphoribosylamino)methylideneamino]imidazole-4-carboxamide isomerase (EC 5.3.1.16). Genes: hisA (SAMN05444408_101182, A0A1M4T2L3)
  1-(5-phospho-beta-D-ribosyl)-5-[(5-phospho-beta-D-ribosylamino)methylideneamino]imidazole-4-carboxamide = 5-[(5-phospho-1-deoxy-D-ribulos-1-ylimino)methylamino]-1-(5-phospho-beta-D-ribosyl)imidazole-4-carboxamide [RHEA:15469]
Step 5 of 9: imidazole glycerol-phosphate synthase (EC 4.3.2.10). Genes: hisF (SAMN05444408_101181, A0A1M4T2S3), SAMN05444408_109122 (A0A1M4Z6G2)
  5-[(5-phospho-1-deoxy-D-ribulos-1-ylimino)methylamino]-1-(5-phospho-beta-D-ribosyl)imidazole-4-carboxamide + L-glutamine = D-erythro-1-(imidazol-4-yl)glycerol 3-phosphate + 5-amino-1-(5-phospho-beta-D-ribosyl)imidazole-4-carboxamide + L-glutamate + H(+) [RHEA:24793]
Step 5 of 9: imidazole glycerol-phosphate synthase (EC 4.3.2.10); glutaminase (EC 3.5.1.2). Genes: hisH (SAMN05444408_101183, A0A1M4T2M1), hisH (SAMN05444408_109121, A0A1M4Z5N2)
  5-[(5-phospho-1-deoxy-D-ribulos-1-ylimino)methylamino]-1-(5-phospho-beta-D-ribosyl)imidazole-4-carboxamide + L-glutamine = D-erythro-1-(imidazol-4-yl)glycerol 3-phosphate + 5-amino-1-(5-phospho-beta-D-ribosyl)imidazole-4-carboxamide + L-glutamate + H(+) [RHEA:24793]
  L-glutamine + H2O = L-glutamate + NH4(+) [RHEA:15889]
Step 6 of 9: imidazoleglycerol-phosphate dehydratase (EC 4.2.1.19); histidinol-phosphatase (EC 3.1.3.15). Genes: hisB (SAMN05444408_101184, A0A1M4T2Y7)
  D-erythro-1-(imidazol-4-yl)glycerol 3-phosphate = 3-(imidazol-4-yl)-2-oxopropyl phosphate + H2O [RHEA:11040]
  L-histidinol phosphate + H2O = L-histidinol + phosphate [RHEA:14465]
Step 7 of 9: histidinol-phosphate transaminase (EC 2.6.1.9). Genes: hisC (SAMN05444408_101185, A0A1M4T336)
  L-histidinol phosphate + 2-oxoglutarate = 3-(imidazol-4-yl)-2-oxopropyl phosphate + L-glutamate [RHEA:23744]
Step 9 of 9: histidinol dehydrogenase (EC 1.1.1.23). Genes: hisD (SAMN05444408_101186, A0A1M4T359)
  L-histidinol + 2 NAD(+) + H2O = L-histidine + 2 NADH + 3 H(+) [RHEA:20641]
